L-threonine biosynthesis in Demequina lutea

Class: Amino-acid biosynthesis. Proteins placed by automatic annotation (unreviewed entries).

Sub-pathway: L-threonine from L-aspartate
Step 1 of 5: aspartate kinase (EC 2.7.2.4). Genes: BKA03_002650 (A0A7Y9ZCD2)
  L-aspartate + ATP = 4-phospho-L-aspartate + ADP [RHEA:23776]
Step 2 of 5: aspartate-semialdehyde dehydrogenase (EC 1.2.1.11). Genes: asd (BKA03_002651, A0A7Y9ZBV1)
  L-aspartate 4-semialdehyde + phosphate + NADP(+) = 4-phospho-L-aspartate + NADPH + H(+) [RHEA:24284]
Step 3 of 5: homoserine dehydrogenase (EC 1.1.1.3). Genes: BKA03_002308 (A0A7Y9ZB89)
  L-homoserine + NAD(+) = L-aspartate 4-semialdehyde + NADH + H(+) [RHEA:15757]
  L-homoserine + NADP(+) = L-aspartate 4-semialdehyde + NADPH + H(+) [RHEA:15761]
Step 4 of 5: homoserine kinase (EC 2.7.1.39). Genes: thrB (BKA03_002306, A0A7Y9ZB73)
  L-homoserine + ATP = O-phospho-L-homoserine + ADP + H(+) [RHEA:13985]
Step 5 of 5: threonine synthase (EC 4.2.3.1). Genes: BKA03_002307 (A0A7Y9ZDD4)
  O-phospho-L-homoserine + H2O = L-threonine + phosphate [RHEA:10840]
